Organism: Leptospira kemamanensis. Proteins placed by automatic annotation (unreviewed entries).

Sub-pathway: phosphatidylethanolamine from CDP-diacylglycerol
Step 2 of 2: phosphatidylserine decarboxylase (EC 4.1.1.65). Genes: psd (EHQ59_08350, A0A4R9JS23)
  a 1,2-diacyl-sn-glycero-3-phospho-L-serine + H(+) = a 1,2-diacyl-sn-glycero-3-phosphoethanolamine + CO2 [RHEA:20828]

Pathway: phosphatidylethanolamine biosynthesis (phospholipid metabolism) in Leptospira kemamanensis.
